Kaposi sarcoma-associated herpesvirus infection - Myotis daubentonii (Daubenton's bat)
KEGG pathway mdt05167
Organism: Myotis daubentonii (Daubenton's bat) (Eukaryotes > Animals > Mammals > Chiroptera)
Genes are placed on KEGG's reference pathway by orthology. The organism may not use every step.
Class: Human Diseases > Infectious disease: viral

Interactions and regulation (reference wiring, genes placed by orthology):
  TLR3 activates TICAM1.
  TICAM1 activates TRAF3.
  TRAF3 activates the complex of TBK1 + IKBKE.
  The complex of TBK1 + IKBKE activates IRF7 and IRF3 by phosphorylation.
  IRF7 indirectly activates IRF7 and the complex of IRF7 + IRF3.
  IRF7 induces expression of 132211867 [IFNA] group (132211867 [IFNA], 132211868 [IFNA], 132211869 [IFNA], 132211870 [IFNA]).
  The complex of IRF7 + IRF3 activates EP300/CREBBP.
  EP300/CREBBP induces expression of IFNB1.
  IRF3 indirectly activates IRF3.
  IRF3 activates EP300/CREBBP.
  IFNB1 group (IFNB1, 132211867 [IFNA], 132211868 [IFNA], 132211869 [IFNA], 132211870 [IFNA]) activates IFNAR1/IFNAR2.
  IFNAR1/IFNAR2 activates JAK1 and TYK2.
  JAK1 activates the complex of STAT2 + STAT1.
  The complex of STAT2 + STAT1 binds IRF9.
  IRF9 induces expression of IRF7 and EIF2AK2.
  TYK2 activates the complex of STAT2 + STAT1.
  FAS activates FADD.
  FADD activates CASP8.
  CASP8 activates BID.
  BID activates BAX and BAK1.
  BAK1 indirectly activates CYCS.
  CYCS indirectly activates BAX.
  CYCS activates CASP9.
  CASP9 activates CASP3.
  MAPK11 group (MAPK11, MAPK12, MAPK13, MAPK14) binds MAP2K6 and MAPKAPK2.
  MAPKAPK2 inhibits MED29 by phosphorylation.
  MED29 indirectly activates IL6 and CSF2.
  MAP2K6 binds MAPKAPK2.
  MAPK11 group activates MAPKAPK2 by phosphorylation.
  TNFRSF1A activates TRADD.
  TRADD activates TRAF2.
  TRAF2 activates CHUK/IKBKB/IKBKG.
  CHUK/IKBKB/IKBKG phosphorylates NFKBIA.
  NFKB1/RELA dissociates from NFKBIA.
  The complex of ATG14 + PIK3C3 + 132222384 [BECN] activates MAP1LC3A/132241878 [MAP1LC].
  ATG3/132230606 [ATG3] activates MAP1LC3A/132241878 [MAP1LC].
  TP53 induces expression of CDKN1A.
  CDKN1A inhibits CDK4/CDK6.
  CDK4/CDK6 phosphorylates RB1.
  RB1 dissociates from E2F1/E2F2/E2F3.
  GNB1 group (GNB1, GNB2, GNB3, GNB4, GNB5, GNG2, GNG3, GNG4, GNG5, GNG7, GNG8, GNG12, GNG14, GNG13, GNGT2, 132212761 [GNG5], 132217029 [GNG5], 132224649 [GNG5], 132226855 [GNG5], 132229461 [GNG5], 132238004 [GNG5], 132226827 [GNG10], 132242949 [GNG11], 132242948 [GNGT1]) activates PIK3CG/PIK3R5/PIK3R6 and HRAS/KRAS/NRAS.
  HRAS/KRAS/NRAS activates RAF1.
  RAF1 activates MAP2K1/MAP2K2 by phosphorylation.
  MAP2K1/MAP2K2 activates MAPK1/MAPK3 by phosphorylation.
  MAPK1/MAPK3 activates HIF1A and FOS/JUN by phosphorylation.
  HIF1A induces expression of VEGFA, CXCL2/132218030 [CXCL1_2_3] and FGF2.
  FOS/JUN induces expression of PDGFB, VEGFA, ANGPT2, CXCL2/132218030 [CXCL1_2_3] and FGF2.
  PIK3CG/PIK3R5/PIK3R6 indirectly activates PREX1.
  PREX1 activates RAC1/132217017 [RAC1].
  RAC1/132217017 [RAC1] indirectly activates MAPK8/MAPK10/MAPK9.
  MAPK8/MAPK10/MAPK9 activates NFKB1/RELA.
  NFKB1/RELA induces expression of IL6, CXCL8, CXCL2/132218030 [CXCL1_2_3] and FGF2.
  SYK activates HRAS/KRAS/NRAS, PIK3CB group (PIK3CB, PIK3CA, PIK3CD, PIK3R3, PIK3R1, PIK3R2) and PLCG2.
  PIK3CB group activates Phosphatidylinositol-3,4,5-trisphosphate.
  Phosphatidylinositol-3,4,5-trisphosphate activates AKT2 group (AKT2, AKT3, AKT1, 132234607 [AKT]).
  AKT2 group indirectly activates MTOR.
  AKT2 group activates CHUK/IKBKB/IKBKG by phosphorylation.
  NFKBIA dissociates from NFKB1/RELA.
  PLCG2 activates D-myo-Inositol 1,4,5-trisphosphate and Diacylglycerol.
  D-myo-Inositol 1,4,5-trisphosphate activates ITPR1/ITPR2/ITPR3.
  ITPR1/ITPR2/ITPR3 activates Calcium cation.
  Calcium cation activates CALM2 group (CALM2, CALML5, CALM3, CALM1, CALML6, CALML4, 132211419 [CALM], 132215294 [CALM], 132231104 [CALM]).
  CALM2 group binds PPP3CB group (PPP3CB, PPP3CA, PPP3CC, PPP3R2, PPP3R1).
  PPP3CB group activates NFATC1 group (NFATC1, NFATC2, NFATC3, NFATC4) by dephosphorylation.
  NFATC1 group induces expression of RCAN1, CXCL2/132218030 [CXCL1_2_3] and FGF2.
  PLCG1 activates D-myo-Inositol 1,4,5-trisphosphate and Diacylglycerol.
  MAP2K4/MAP2K7 activates MAPK8/MAPK10/MAPK9.
  MAPK8/MAPK10/MAPK9 activates FOS/JUN by phosphorylation.
  IL6ST activates JAK2.
  JAK2 activates STAT3.
  GSK3B inhibits CTNNB1 by phosphorylation.
  CTNNB1 activates TCF7 group (TCF7, TCF7L1, TCF7L2, LEF1).
  TCF7 group induces expression of JUN, CREB1, CCND1 and MYC.

Genes:
  PIK3C3 (132239976): phosphatidylinositol 3-kinase catalytic subunit type 3 isoform X1 [K00914; EC 2.7.1.137]
  PIK3CB (132215517): phosphatidylinositol 4,5-bisphosphate 3-kinase catalytic subunit beta isoform isoform X1 [K00922; EC 2.7.1.153]
  PIK3CA (132230128): phosphatidylinositol 4,5-bisphosphate 3-kinase catalytic subunit alpha isoform isoform X1 [K00922; EC 2.7.1.153]
  PIK3CD (132231710): phosphatidylinositol 4,5-bisphosphate 3-kinase catalytic subunit delta isoform isoform X1 [K00922; EC 2.7.1.153]
  PLCG1 (132239948): 1-phosphatidylinositol 4,5-bisphosphate phosphodiesterase gamma-1 isoform X1 [K01116; EC 3.1.4.11]
  CDK4 (132227827): cyclin-dependent kinase 4 isoform X1 [K02089; EC 2.7.11.22]
  CDK6 (132242936): cyclin-dependent kinase 6 [K02091; EC 2.7.11.22]
  CTNNB1 (132215742): catenin beta-1 isoform X1 [K02105]
  BAX (132216620): apoptosis regulator BAX [K02159]
  132211419: calmodulin [K02183]
  CALM2 (132213391): calmodulin-2 [K02183]
  CALML5 (132215288): calmodulin-like protein 5 [K02183]
  132215294: calmodulin [K02183]
  CALM3 (132216698): calmodulin-3 [K02183]
  CALM1 (132230575): calmodulin-1 [K02183]
  132231104: calmodulin [K02183]
  CALML6 (132231779): calmodulin-like protein 6 [K02183]
  CALML4 (132235203): calmodulin-like protein 4 isoform X1 [K02183]
  CASP3 (132228749): caspase-3 isoform X1 [K02187; EC 3.4.22.56]
  FADD (132241296): FAS-associated death domain protein [K02373]
  NFKB1 (132215694): nuclear factor NF-kappa-B p105 subunit isoform X1 [K02580]
  TCF7 (132235660): transcription factor 7 isoform X1 [K02620]
  PIK3R3 (132231240): phosphatidylinositol 3-kinase regulatory subunit gamma isoform X1 [K02649]
  PIK3R1 (132233575): phosphatidylinositol 3-kinase regulatory subunit alpha isoform X1 [K02649]
  PIK3R2 (132234815): phosphatidylinositol 3-kinase regulatory subunit beta [K02649]
  HRAS (132241831): GTPase HRas isoform X1 [K02833]
  132228097: polyubiquitin-like [K02927]
  132228485: ubiquitin-ribosomal protein eL40 fusion protein-like [K02927]
  RPS27A (132213357): ubiquitin-small subunit ribosomal protein S27Ae [K02977]
  132215157: ubiquitin-small subunit ribosomal protein S27Ae [K02977]
  GSK3B (132230375): glycogen synthase kinase-3 beta isoform X1 [K03083; EC 2.7.11.26]
  TNFRSF1A (132227181): tumor necrosis factor receptor superfamily member 1A [K03158]
  TRADD (132217491): tumor necrosis factor receptor type 1-associated DEATH domain protein [K03171]
  TRAF2 (132212630): TNF receptor-associated factor 2 [K03173; EC 2.3.2.27]
  TRAF3 (132228750): TNF receptor-associated factor 3 isoform X1 [K03174]
  132235107: complement C3-like isoform X1 [K03990]
  132235108: complement C3-like [K03990]
  CCR1 (132215672): C-C chemokine receptor type 1-like [K04176]
  CCR3 (132215171): C-C chemokine receptor type 3-like [K04178]
  CCR4 (132215167): (RefSeq) C-C chemokine receptor type 4 [K04179]
  132215670: C-C chemokine receptor type 5-like isoform X1 [K04180]
  CCR8 (132215175): (RefSeq) C-C chemokine receptor type 8 [K04183]
  GNG12 (132230958): guanine nucleotide-binding protein G(I)/G(S)/G(O) subunit gamma-12 [K04347]
  GNG14 (132234916): putative guanine nucleotide-binding protein G(I)/G(S)/G(O) subunit gamma-14 isoform X1 [K04347]
  PPP3CB (132214826): serine/threonine-protein phosphatase 2B catalytic subunit beta isoform isoform X1 [K04348; EC 3.1.3.16]
  PPP3CA (132215747): protein phosphatase 3 catalytic subunit alpha isoform X1 [K04348; EC 3.1.3.16]
  PPP3CC (132234728): serine/threonine-protein phosphatase 2B catalytic subunit gamma isoform isoform X1 [K04348; EC 3.1.3.16]
  RAF1 (132215436): RAF proto-oncogene serine/threonine-protein kinase isoform X1 [K04366; EC 2.7.11.1]
  MAP2K1 (132235370): dual specificity mitogen-activated protein kinase kinase 1 [K04368; EC 2.7.12.2]
  MAP2K2 (132235183): dual specificity mitogen-activated protein kinase kinase 2 isoform X1 [K04369; EC 2.7.12.2]
  MAPK1 (132222289): mitogen-activated protein kinase 1 [K04371; EC 2.7.11.24]
  MAPK3 (132232782): mitogen-activated protein kinase 3 [K04371; EC 2.7.11.24]
  MYC (132219747): myc proto-oncogene protein [K04377]
  FOS (132231259): protein c-Fos [K04379]
  FAS (132214976): tumor necrosis factor receptor superfamily member 6 isoform X1 [K04390]
  132217017: Ras-related C3 botulinum toxin substrate 1 [K04392]
  RAC1 (132236015): ras-related C3 botulinum toxin substrate 1 isoform X1 [K04392]
  CASP8 (132238125): caspase-8 isoform X1 [K04398; EC 3.4.22.61]
  CASP9 (132231654): caspase-9 [K04399; EC 3.4.22.62]
  MAP2K4 (132217995): dual specificity mitogen-activated protein kinase kinase 4 isoform X1 [K04430; EC 2.7.12.2]
  MAP2K7 (132234663): dual specificity mitogen-activated protein kinase kinase 7 isoform X1 [K04431; EC 2.7.12.2]
  MAP2K6 (132219031): dual specificity mitogen-activated protein kinase kinase 6 isoform X1 [K04433; EC 2.7.12.2]
  MAPK8 (132214715): mitogen-activated protein kinase 8 isoform X1 [K04440; EC 2.7.11.24]
  MAPK10 (132216708): mitogen-activated protein kinase 10 isoform X1 [K04440; EC 2.7.11.24]
  MAPK9 (132234601): mitogen-activated protein kinase 9 isoform X1 [K04440; EC 2.7.11.24]
  MAPK11 (132226843): mitogen-activated protein kinase 11 isoform X1 [K04441; EC 2.7.11.24]
  MAPK12 (132226858): mitogen-activated protein kinase 12 isoform X1 [K04441; EC 2.7.11.24]
  MAPK13 (132237408): mitogen-activated protein kinase 13 [K04441; EC 2.7.11.24]
  MAPK14 (132237411): mitogen-activated protein kinase 14 isoform X1 [K04441; EC 2.7.11.24]
  MAPKAPK2 (132220702): MAP kinase-activated protein kinase 2 [K04443; EC 2.7.11.1]
  NFATC1 (132239710): nuclear factor of activated T-cells, cytoplasmic 1 isoform X1 [K04446]
  JAK2 (132211932): Janus kinase 2 [K04447; EC 2.7.10.2]
  JUN (132231012): transcription factor Jun [K04448]
  TP53 (132218058): cellular tumor antigen p53 isoform X1 [K04451]
  AKT2 (132216889): RAC-beta serine/threonine-protein kinase [K04456; EC 2.7.11.1]
  AKT3 (132222407): RAC-gamma serine/threonine-protein kinase isoform X1 [K04456; EC 2.7.11.1]
  AKT1 (132228444): LOW QUALITY PROTEIN: RAC-alpha serine/threonine-protein kinase [K04456; EC 2.7.11.1]
  132234607: RAC serine/threonine-protein kinase [K04456; EC 2.7.11.1]
  CHUK (132214229): inhibitor of nuclear factor kappa-B kinase subunit alpha isoform X1 [K04467; EC 2.7.11.10]
  TCF7L1 (132213149): transcription factor 7-like 1 isoform X1 [K04490]
  TCF7L2 (132214342): transcription factor 7-like 2 isoform X1 [K04491]
  LEF1 (132214590): lymphoid enhancer-binding factor 1 isoform X1 [K04492]
  EP300 (132226911): histone acetyltransferase p300 isoform X1 [K04498; EC 2.3.1.48]
  CREBBP (132233019): CREB-binding protein isoform X1 [K04498; EC 2.3.1.48]
  CCND1 (132241301): G1/S-specific cyclin-D1 isoform X1 [K04503]
  GNB1 (132231780): guanine nucleotide-binding protein G(I)/G(S)/G(T) subunit beta-1 [K04536]
  GNB2 (132233258): guanine nucleotide-binding protein G(I)/G(S)/G(T) subunit beta-2 [K04537]
  GNB4 (132230132): guanine nucleotide-binding protein subunit beta-4 isoform X1 [K04538]
  GNB5 (132237121): guanine nucleotide-binding protein subunit beta-5 isoform X1 [K04539]
  GNG3 (132241536): guanine nucleotide-binding protein G(I)/G(S)/G(O) subunit gamma-3 [K04540]
  GNG4 (132222400): guanine nucleotide-binding protein G(I)/G(S)/G(O) subunit gamma-4 [K04541]
  132212761: guanine nucleotide-binding protein G(I)/G(S)/G(O) subunit gamma-5 [K04542]
  132217029: guanine nucleotide-binding protein G(I)/G(S)/G(O) subunit gamma-5 [K04542]
  132224649: guanine nucleotide-binding protein G(I)/G(S)/G(O) subunit gamma-5 [K04542]
  132226855: guanine nucleotide-binding protein G(I)/G(S)/G(O) subunit gamma-5 [K04542]
  132229461: guanine nucleotide-binding protein G(I)/G(S)/G(O) subunit gamma-5 [K04542]
  GNG5 (132230897): guanine nucleotide-binding protein G(I)/G(S)/G(O) subunit gamma-5 [K04542]
  132238004: guanine nucleotide-binding protein G(I)/G(S)/G(O) subunit gamma-5 [K04542]
  GNG7 (132235228): guanine nucleotide-binding protein G(I)/G(S)/G(O) subunit gamma-7 [K04543]
  GNG8 (132216323): guanine nucleotide-binding protein G(I)/G(S)/G(O) subunit gamma-8 [K04544]
  132226827: guanine nucleotide-binding protein G(I)/G(S)/G(O) subunit gamma-10 [K04545]
  132242949: guanine nucleotide-binding protein G(I)/G(S)/G(O) subunit gamma-11 [K04546]
  GNG13 (132232875): guanine nucleotide-binding protein G(I)/G(S)/G(O) subunit gamma-13 [K04547]
  132242948: guanine nucleotide-binding protein G(T) subunit gamma-T1 [K04548]
  GNGT2 (132218872): LOW QUALITY PROTEIN: guanine nucleotide-binding protein G(I)/G(S)/G(O) subunit gamma-T2 [K04549]
  STAT3 (132218651): signal transducer and activator of transcription 3 [K04692]
  IRF9 (132240857): interferon regulatory factor 9 [K04693]
  BID (132228218): BH3 interacting domain death agonist [K04726]
  NFKBIA (132241763): NF-kappa-B inhibitor alpha [K04734]
  RELA (132241412): transcription factor p65 isoform X1 [K04735]
  ITPR1 (132215779): inositol 1,4,5-trisphosphate receptor type 1 isoform X1 [K04958]
  ITPR2 (132227391): inositol 1,4,5-trisphosphate receptor type 2 isoform X1 [K04959]
  ITPR3 (132237456): inositol 1,4,5-trisphosphate receptor type 3 [K04960]
  IL6ST (132233804): (RefSeq) interleukin-6 receptor subunit beta [K05060]
  IFNAR1 (132229838): interferon alpha/beta receptor 1 isoform X1 [K05130]
  IFNAR2 (132229835): interferon alpha/beta receptor 2 isoform X1 [K05131]
  IFNGR1 (132236928): interferon gamma receptor 1 isoform X1 [K05132]
  TLR3 (132228731): toll-like receptor 3 [K05401]
  IL6 (132243029): interleukin-6 [K05405]
  TBK1 (132227867): serine/threonine-protein kinase TBK1 isoform X1 [K05410; EC 2.7.11.10]
  IRF3 (132216202): interferon regulatory factor 3 isoform X1 [K05411]
  CD86 (132230356): T-lymphocyte activation antigen CD86 isoform X1 [K05413]
  132211867: interferon alpha [K05414]
  132211868: interferon alpha [K05414]
  132211869: interferon alpha [K05414]
  132211870: interferon alpha [K05414]
  IFNB1 (132212752): interferon beta [K05415]
  CSF2 (132234319): granulocyte-macrophage colony-stimulating factor [K05427]
  VEGFA (132237283): vascular endothelial growth factor A, long form [K05448]
  ANGPT2 (132228794): angiopoietin-2 isoform X1 [K05466]
  132218030: C-X-C motif chemokine 1/2/3 [K05505]
  CXCL2 (132218046): C-X-C motif chemokine 2 [K05505]
  SRC (132239597): proto-oncogene tyrosine-protein kinase Src isoform X1 [K05704; EC 2.7.10.2]
  TICAM1 (132235157): TIR domain-containing adapter molecule 1 [K05842]
  LYN (132220181): tyrosine-protein kinase Lyn isoform X1 [K05854; EC 2.7.10.2]
  SYK (132211786): tyrosine-protein kinase SYK isoform X1 [K05855; EC 2.7.10.2]
  PLCG2 (132217215): 1-phosphatidylinositol 4,5-bisphosphate phosphodiesterase gamma-2 isoform X1 [K05859; EC 3.1.4.11]
  CREB1 (132238165): cyclic AMP-responsive element-binding protein 1 isoform X1 [K05870]
  PPP3R2 (132212793): calcineurin subunit B type 2 [K06268]
  PPP3R1 (132213277): calcineurin subunit B type 1 isoform X1 [K06268]
  ICAM1 (132235070): intercellular adhesion molecule 1 isoform X1 [K06490]
  RB1 (132228354): retinoblastoma-associated protein [K06618]
  E2F3 (132230766): transcription factor E2F3 [K06620]
  CDKN1A (132237414): cyclin-dependent kinase inhibitor 1 [K06625]
  132216039: class I histocompatibility antigen, Gogo-B*0102 alpha chain-like [K06751]
  MTOR (132231688): serine/threonine-protein kinase mTOR [K07203; EC 2.7.11.1]
  IKBKB (132228611): inhibitor of nuclear factor kappa-B kinase subunit beta isoform X1 [K07209; EC 2.7.11.10]
  IKBKG (132224109): NF-kappa-B essential modulator isoform X1 [K07210]
  IKBKE (132221227): inhibitor of nuclear factor kappa-B kinase subunit epsilon isoform X1 [K07211; EC 2.7.11.10]
  GNB3 (132227213): guanine nucleotide-binding protein G(I)/G(S)/G(T) subunit beta-3 [K07825]
  GNG2 (132234732): guanine nucleotide-binding protein G(I)/G(S)/G(O) subunit gamma-2 isoform X1 [K07826]
  KRAS (132227384): GTPase KRas isoform X1 [K07827]
  NRAS (132221210): GTPase NRas [K07828]
  HIF1A (132233458): hypoxia-inducible factor 1-alpha isoform X1 [K08268]
  132222384: beclin-2-like [K08334]
  ATG3 (132230419): ubiquitin-like-conjugating enzyme ATG3 [K08343]
  132230606: ubiquitin-like-conjugating enzyme ATG3 [K08343]
  CYCS (132243042): cytochrome c [K08738]
  UBB (132217953): ubiquitin B/C [K08770]
  UBC (132221809): ubiquitin B/C [K08770]
  132242709: ubiquitin B/C [K08770]
  HCK (132239509): hemopoietic cell kinase [K08893; EC 2.7.10.2]
  E2F2 (132231543): transcription factor E2F2 [K09389]
  IRF7 (132241806): interferon regulatory factor 7 isoform X1 [K09447]
  CXCL8 (132239435): interleukin-8 [K10030]
  CLEC2B (132225968): C-type lectin domain family 2 member B [K10071]
  MAP1LC3A (132239545): microtubule-associated protein 1 light chain [K10435]
  132241878: microtubule-associated protein 1 light chain [K10435]
  JAK1 (132230981): tyrosine-protein kinase JAK1 [K11217; EC 2.7.10.2]
  TYK2 (132235064): non-receptor tyrosine-protein kinase TYK2 isoform X1 [K11219; EC 2.7.10.2]
  STAT1 (132238061): signal transducer and activator of transcription 1-alpha/beta isoform X1 [K11220]
  STAT2 (132227766): signal transducer and activator of transcription 2 [K11221]
  PTGS2 (132221347): prostaglandin G/H synthase 2 [K11987; EC 1.14.99.1]
  PREX1 (132239857): phosphatidylinositol-3,4,5-trisphosphate-dependent Rac exchanger 1 protein [K12365]
  BAK1 (132237459): Bcl-2 homologous antagonist/killer [K14021]
  MED29 (132216905): mRNA decay activator protein ZFP36 isoform X1 [K15308]
  EIF2AK2 (132213473): (RefSeq) interferon-induced, double-stranded RNA-activated protein kinase isoform X1 [K16195; EC 2.7.11.1]
  NFATC2 (132239239): nuclear factor of activated T-cells, cytoplasmic 2 isoform X1 [K17332]
  NFATC3 (132217428): nuclear factor of activated T-cells, cytoplasmic 3 isoform X1 [K17333]
  NFATC4 (132241102): nuclear factor of activated T-cells, cytoplasmic 4 [K17334]
  PDGFB (132226946): platelet-derived growth factor subunit B isoform X1 [K17386]
  E2F1 (132239525): transcription factor E2F1 [K17454]
  ATG14 (132234343): beclin 1-associated autophagy-related key regulator [K17889]
  RCAN1 (132229852): calcipressin-1 [K17901]
  FGF2 (132235554): fibroblast growth factor 2 [K18497]
  PIK3CG (132211119): phosphatidylinositol 4,5-bisphosphate 3-kinase catalytic subunit gamma isoform isoform X1 [K21289; EC 2.7.1.153]
  PIK3R5 (132218021): phosphoinositide 3-kinase regulatory subunit 5 isoform X1 [K21290]
  PIK3R6 (132218022): phosphoinositide 3-kinase regulatory subunit 6 [K21290]
  132229610: cell surface glycoprotein CD200 receptor [K21668]
  CD200R1 (132231849): cell surface glycoprotein CD200 receptor [K21668]
